Organism: Beta vulgaris

Inferred computationally, by protein orthology, from the curated rice pathway; names of forms and residue numbers follow that pathway's proteins.

Steps, following the curated links (steps without a link are placed after those that make their inputs):

Step 1: mannosyl-(N-acetylglucosaminyl)2-diphosphodolichol+GDP-D-mannose->(mannosyl)2-(N-acetylglucosaminyl)2-diphosphodolichol+GDP
Inputs: mannosyl-(N-acetylglucosaminyl)2-diphosphodolichol + GDP-Man
Outputs: (mannosyl)2-(N-acetylglucosaminyl)2-diphosphodolichol + GDP
Takes place in: cytosol
Catalysed by: Mannosyltransferase II, GDP-Man:Man(1)GlcNAc(2)-PP-Dol alpha-1,3-mannosyltransferase activity (EC 2.4.1.132)
Where:
  GDP-Man = GDP-alpha-D-mannose(2-)
  Mannosyltransferase II = any of LOC104897777, LOC104895889
Next: step 2

Step 2: (mannosyl)2-(N-acetylglucosaminyl)2-diphosphodolichol+GDP-D-mannose->(mannosyl)3-(N-acetylglucosaminyl)2-diphosphodolichol+GDP
Inputs: (mannosyl)2-(N-acetylglucosaminyl)2-diphosphodolichol + GDP-Man
Outputs: (mannosyl)3-(N-acetylglucosaminyl)2-diphosphodolichol + GDP
Takes place in: cytosol
Catalysed by: Mannosyltransferase II

Step 3: (mannosyl)6-(N-acetylglucosaminyl)2-diphosphodolichol+dolichyl beta-D-mannosyl phosphate->(mannosyl)7-(N-acetylglucosaminyl)2-diphosphodolichol+dolichyl-phosphate
Inputs: (mannosyl)6-(N-acetylglucosaminyl)2-diphosphodolichol + dolichyl beta-D-mannosyl phosphate
Outputs: (mannosyl)7-(N-acetylglucosaminyl)2-diphosphodolichol + dolichyl-phosphate
Takes place in: cytosol
Catalysed by: Mannosyltransferase II

Step 4: (mannosyl)8-(N-acetylglucosaminyl)2-diphosphodolichol+dolichyl beta-D-mannosyl phosphate->(mannosyl)9-(N-acetylglucosaminyl)2-diphosphodolichol+dolichyl-phosphate
Inputs: (mannosyl)8-(N-acetylglucosaminyl)2-diphosphodolichol + dolichyl beta-D-mannosyl phosphate
Outputs: (mannosyl)9-(N-acetylglucosaminyl)2-diphosphodolichol + dolichyl-phosphate
Takes place in: cytosol
Catalysed by: Mannosyltransferase II

Step 5: UDP-N-acetylglucosamine--dolichyl-phosphate N-acetylglucosaminephosphotransferase
Inputs: dolichyl-phosphate + UDP-GlcNAc
Outputs: N-acetylglucosaminyl-diphosphodolichol + UMP
Takes place in: cytosol
Catalysed by: LOC104889419, UDP-N-acetylglucosamine-dolichyl-phosphate N-acetylglucosaminephosphotransferase activity (EC 2.7.8.15)
Where:
  UDP-GlcNAc = UDP-N-acetyl-alpha-D-glucosamine(2-)
  UMP = uridine 5'-monophosphate(2-)

Members (3): LOC104889419, LOC104895889, LOC104897777

These steps make up the pathway: Dolichyl-diphosphooligosaccharide biosynthesis
Plant Reactome R-BVU-1119573; GO: oligosaccharide biosynthetic process (GO:0009312)

Parent pathway: Carbohydrate metabolism